# Base excision repair - Salinivibrio proteolyticus
KEGG pathway spro03410
Organism: Salinivibrio proteolyticus (Prokaryotes > Bacteria > other Gammaproteobacteria > Salinivibrio)
Projected from a reference pathway through KEGG orthologs, so not all of it need apply to this organism.
Class: Genetic Information Processing > Replication and repair

Base excision repair (BER) is the predominant DNA damage repair pathway for the processing of small base lesions, derived from oxidation and alkylation damages. BER is normally defined as DNA repair initiated by lesion-specific DNA glycosylases and completed by either of the two sub-pathways: short-patch BER where only one nucleotide is replaced and long-patch BER where 2-13 nucleotides are replaced. Each sub-pathway of BER relies on the formation of protein complexes that assemble at the site of the DNA lesion and facilitate repair in a coordinated fashion. This process of complex formation appears to provide an increase in specificity and efficiency to the BER pathway, thereby facilitating the maintenance of genome integrity by preventing the accumulation of highly toxic repair intermediates.

Genes
nth (N7E60_10050): endonuclease III [K10773; EC 3.2.2.-, 4.2.99.18]
ung (N7E60_02765): uracil-DNA glycosylase [K03648; EC 3.2.2.27]
mutY (N7E60_02635): A/G-specific adenine glycosylase [K03575; EC 3.2.2.31]
mutM (N7E60_00910): bifunctional DNA-formamidopyrimidine glycosylase/DNA-(apurinic or apyrimidinic site) lyase [K10563; EC 3.2.2.23, 4.2.99.18]
N7E60_15235: DNA-3-methyladenine glycosylase I [K01246; EC 3.2.2.20]
xthA (N7E60_04480): exodeoxyribonuclease III [K01142; EC 3.1.11.2]
polA (N7E60_13500): DNA polymerase I [K02335; EC 2.7.7.7]
recJ (N7E60_11875): single-stranded-DNA-specific exonuclease RecJ [K07462; EC 3.1.-.-]
ligA (N7E60_04055): NAD-dependent DNA ligase LigA [K01972; EC 6.5.1.2]
